Proline biosynthesis in Thermodesulfobacterium geofontis OPF15

Genome GCF_000215975.1 (Thermodesulfobacteriota); 3 of 4 orthologous groups present.

- ProB, Glutamate 5-kinase (COG0263; EC 2.7.2.11): TOPB45_RS02250 (WP_013909236.1, 370 aa)
- ProA, Gamma-glutamyl phosphate reductase (COG0014; EC 1.2.1.41): TOPB45_RS02215 (WP_013909229.1, 421 aa)
- ProC, Pyrroline-5-carboxylate reductase (COG0345; EC 1.5.1.2): TOPB45_RS03255 (WP_013909426.1, 272 aa)
Not found in this genome: OCDMu (COG2423)
